Organism: Tenacibaculum piscium. Proteins placed by automatic annotation (unreviewed entries).

Sub-pathway: sirohydrochlorin from precorrin-2
Step 1 of 1: precorrin-2 dehydrogenase (EC 1.3.1.76). Genes: TNO020_40155 (A0A2H1YHF1)
  precorrin-2 + NAD(+) = sirohydrochlorin + NADH + 2 H(+) [RHEA:15613]

Pathway: siroheme biosynthesis (porphyrin-containing compound metabolism) in Tenacibaculum piscium.
